Target: Pdk3
Organism: Mus musculus (translated from human by orthology)
Identifier: Q922H2
Protein name: [Pyruvate dehydrogenase (acetyl-transferring)] kinase isozyme 3, mitochondrial

Regulation collected from pathway and interaction resources:
1. Hif1a (Hypoxia-inducible factor 1-alpha) activates Pdk3 [ACSN, Wang; PMID 18718909]
2. Epas1 (Endothelial PAS domain-containing protein 1) regulates transcription of Pdk3 [PAZAR; PMID 20061373]
3. Hif1a (Hypoxia-inducible factor 1-alpha) induces transcription of Pdk3 [ARACNe-GTEx, GEREDB, TFe, DoRothEA confidence A; PMID 18718909]
4. Ppara (Peroxisome proliferator-activated receptor alpha) induces transcription of Pdk3 [ExTRI, NTNU.Curated; PMID 17669420]